Plastid glycolysis

Organism: Corchorus olitorius
Source: Plant Reactome R-COL-1119424; GO: glycolytic process (GO:0006096)

Inferred computationally, by protein orthology, from the curated rice pathway; names of forms and residue numbers follow that pathway's proteins.

Part of: Carbohydrate metabolism

Steps, following the curated links (steps without a link are placed after those that make their inputs):

Step 1. dihydroxyacetone phosphate <=> D-glyceraldehyde 3-phosphate [plastid]
Reaction: DHAP → GA3P
Location: plastid stroma
Enzyme or catalyst: Homologues of triosephosphate isomerase (LOC_OS09G36450.1), triose-phosphate isomerase activity (EC 5.3.1.1)
Where:
  DHAP = glycerone phosphate(2-)
  GA3P = D-glyceraldehyde 3-phosphate(2-)
  Homologues of triosephosphate isomerase (LOC_OS09G36450.1) = any of A0A1R3JPR5, A0A1R3JDK2, A0A1R3JDI3, A0A1R3J8Y9
Next: step 2

Step 2. D-glyceraldehyde 3-phosphate + NADP+ + orthophosphate <=> 1,3-bisphospho-D-glycerate + NADPH + H+ [plastid]
Reaction: GA3P + NADP+ + Pi → 1,3-Bisphospho-D-glycerate + NADPH + H+
Location: plastid stroma
Enzyme or catalyst: GAPDH complex, glyceraldehyde-3-phosphate dehydrogenase (NADP+) (phosphorylating) activity (EC 1.2.1.13)
Where:
  1,3-Bisphospho-D-glycerate = 3-phosphonato-D-glyceroyl phosphate(4-)
  GAPDH complex = complex of 2 A0A1R3JWV6, 2 A0A1R3KQA3

Step 3. alpha-D-glucose + ATP => alpha-D-glucose 6-phosphate + ADP [plastid]
Reaction: Glc + ATP → Glc6P + ADP
Location: plastid stroma
Enzyme or catalyst: A0A1R3HYJ2, hexokinase activity (EC 2.7.1.1)
Where:
  Glc = alpha-D-glucose
  Glc6P = alpha-D-glucose 6-phosphate(2-)

Genes (7): A0A1R3HYJ2, A0A1R3J8Y9, A0A1R3JDI3, A0A1R3JDK2, A0A1R3JPR5, A0A1R3JWV6, A0A1R3KQA3